MMP11: predicted functional interactions
Reactome functional interaction network. Organism: Homo sapiens.

- MMP11 has a predicted functional interaction (classifier score) with MMP10 (0.97), MMP13 (0.92), MMP16 (0.94), MMP24 (0.91), MMP25 (0.94), MMP8 (0.97), MMP9 (0.91).